Pathway: Nitrogen metabolism - Gelria sp. Kuro-4
KEGG pathway gek00910
Organism: Gelria sp. Kuro-4 (Prokaryotes > Bacteria > Clostridia > Gelria)
Genes are placed on KEGG's reference pathway by orthology. The organism may not use every step.
Only part of this genome's gene assignments is listed here.
Class: Metabolism > Energy metabolism

[Reactions]
* Carbamoyl phosphate => Carbamate. ATP + Carbamate <=> ADP + Carbamoyl phosphate (R01395, EC 2.7.2.2). Catalysed by carbamate kinase: kuro4_09400.
* Ammonia => L-Glutamine. ATP + L-Glutamate + Ammonia <=> ADP + Orthophosphate + L-Glutamine (R00253, EC 6.3.1.2). Catalysed by glutamine synthetase: kuro4_22160.
* L-Glutamate <=> Ammonia. L-Glutamate + NAD+ + H2O <=> 2-Oxoglutarate + Ammonia + NADH + H+ (R00243, EC 1.4.1.2, 1.4.1.3). Catalysed by glutamate dehydrogenase: gluD (kuro4_17900); glutamate dehydrogenase (NAD(P)+): kuro4_06400.
* L-Glutamate <=> Ammonia. L-Glutamate + NADP+ + H2O <=> 2-Oxoglutarate + Ammonia + NADPH + H+ (R00248, EC 1.4.1.3). Catalysed by glutamate dehydrogenase (NAD(P)+): kuro4_06400.
* Hydroxylamine => Ammonia. Ammonia + NAD+ + H2O <=> Hydroxylamine + NADH + H+ (R00143, EC 1.7.99.1). Catalysed by hydroxylamine reductase: hcp (kuro4_13590).
* 2-Nitropropane => Nitrite. Ethylnitronate + Oxygen + Reduced FMN <=> Acetaldehyde + Nitrite + FMN + H2O (R00025, EC 1.13.12.16). Catalysed by nitronate monooxygenase: kuro4_23500.
